Prostaglandin biosynthesis in Coffea canephora

Class: Lipid metabolism. Proteins placed by automatic annotation (unreviewed entries).

Member: prostaglandin-E synthase (EC 5.3.99.3). Genes: GSCOC_T00024612001 (A0A068UFX4), GSCOC_T00028032001 (A0A068UKY1)
  prostaglandin H2 = prostaglandin E2 [RHEA:12893]
  prostaglandin H2 = (12S)-hydroxy-(5Z,8E,10E)-heptadecatrienoate + malonaldehyde [RHEA:48644]
